A KEGG organism pathway
Organism: Halomonas huangheensis (Prokaryotes > Bacteria > other Gammaproteobacteria > Halomonas)
The steps and any description are KEGG's general ones. This genome's genes are matched to them by orthology.

Genes
- rpsA (AR456_11195): 30S ribosomal protein S1 [K02945]
- AR456_02780: 30S ribosomal protein S2 [K02967]
- AR456_01725: 30S ribosomal protein S3 [K02982]
- AR456_01810: 30S ribosomal protein S4 [K02986]
- AR456_01780: 30S ribosomal protein S5 [K02988]
- AR456_04295: 30S ribosomal protein S6 [K02990]
- AR456_01675: 30S ribosomal protein S7 [K02992]
- AR456_01765: 30S ribosomal protein S8 [K02994]
- AR456_07395: 30S ribosomal protein S9 [K02996]
- rpsJ (AR456_01690): 30S ribosomal protein S10 [K02946]
- AR456_01805: 30S ribosomal protein S11 [K02948]
- AR456_01670: 30S ribosomal protein S12 [K02950]
- AR456_01800: 30S ribosomal protein S13 [K02952]
- AR456_01760: 30S ribosomal protein S14 [K02954]
- AR456_01290: 30S ribosomal protein S15 [K02956]
- rpsP (AR456_17415): 30S ribosomal protein S16 [K02959]
- AR456_01740: 30S ribosomal protein S17 [K02961]
- rpsR (AR456_04300): 30S ribosomal protein S18 [K02963]
- AR456_01715: 30S ribosomal protein S19 [K02965]
- AR456_02360: 30S ribosomal protein S20 [K02968]
- rpsU (AR456_15600): 30S ribosomal protein S21 [K02970]
- AR456_01645: 50S ribosomal protein L1 [K02863]
- AR456_01710: 50S ribosomal protein L2 [K02886]
- AR456_01695: 50S ribosomal protein L3 [K02906]
- rplD (AR456_01700): 50S ribosomal protein L4 [K02926]
- AR456_01755: 50S ribosomal protein L5 [K02931]
- AR456_01770: 50S ribosomal protein L6 [K02933]
- rplL (AR456_01655): 50S ribosomal protein L7/L12 [K02935]
- rplI (AR456_04310): 50S ribosomal protein L9 [K02939]
- rplJ (AR456_01650): 50S ribosomal protein L10 [K02864]
- AR456_01640: 50S ribosomal protein L11 [K02867]
- AR456_07390: 50S ribosomal protein L13 [K02871]
- AR456_01745: 50S ribosomal protein L14 [K02874]
- AR456_01790: 50S ribosomal protein L15 [K02876]
- AR456_01730: 50S ribosomal protein L16 [K02878]
- rplQ (AR456_01820): 50S ribosomal protein L17 [K02879]
- AR456_01775: 50S ribosomal protein L18 [K02881]
- AR456_17400: 50S ribosomal protein L19 [K02884]
- rplT (AR456_10610): 50S ribosomal protein L20 [K02887]
- rplU (AR456_02340): 50S ribosomal protein L21 [K02888]
- AR456_01720: 50S ribosomal protein L22 [K02890]
- AR456_01705: 50S ribosomal protein L23 [K02892]
- rplX (AR456_01750): 50S ribosomal protein L24 [K02895]
- AR456_12440: 50S ribosomal protein L25 [K02897]
- rpmA (AR456_02345): 50S ribosomal protein L27 [K02899]
- rpmB (AR456_02640): 50S ribosomal protein L28 [K02902]
- AR456_01735: 50S ribosomal protein L29 [K02904]
- rpmD (AR456_01785): 50S ribosomal protein L30 [K02907]
- AR456_12530: 50S ribosomal protein L31 [K02909]
- AR456_03115: 50S ribosomal protein L31 [K02909]
- rpmF (AR456_07645): 50S ribosomal protein L32 [K02911]
- rpmG (AR456_02645): 50S ribosomal protein L33 [K02913]
- rpmH (AR456_20735): 50S ribosomal protein L34 [K02914]
- AR456_10615: 50S ribosomal protein L35 [K02916]
- rpmJ (AR456_12525): 50S ribosomal protein L36 [K02919]
- AR456_02485: 16S ribosomal RNA [K01977]
- AR456_05560: 16S ribosomal RNA [K01977]
- AR456_19150: 16S ribosomal RNA [K01977]
- AR456_01545: 16S ribosomal RNA [K01977]
- AR456_01560: 23S ribosomal RNA [K01980]
- AR456_05575: 23S ribosomal RNA [K01980]
- AR456_19135: 23S ribosomal RNA [K01980]
- AR456_02490: 23S ribosomal RNA [K01980]
- AR456_01565: 5S ribosomal RNA [K01985]
- AR456_02495: 5S ribosomal RNA [K01985]
- AR456_19130: 5S ribosomal RNA [K01985]
- AR456_05580: 5S ribosomal RNA [K01985]

Name of this pathway: Ribosome - Halomonas huangheensis
KEGG pathway hhu03010
Class: Genetic Information Processing > Translation
